Chorismate biosynthesis in Streptomyces afghaniensis 772

Class: Metabolic intermediate biosynthesis. Proteins placed by automatic annotation (unreviewed entries).

Sub-pathway: chorismate from D-erythrose 4-phosphate and phosphoenolpyruvate
Step 1 of 7: 3-deoxy-7-phosphoheptulonate synthase (EC 2.5.1.54). Genes: STAFG_7218 (S4MJJ4), STAFG_4068 (S4MQF0)
  D-erythrose 4-phosphate + phosphoenolpyruvate + H2O = 7-phospho-2-dehydro-3-deoxy-D-arabino-heptonate + phosphate [RHEA:14717]
Step 2 of 7: 3-dehydroquinate synthase (EC 4.2.3.4). Genes: aroB (STAFG_4004, S4MQH2)
  7-phospho-2-dehydro-3-deoxy-D-arabino-heptonate = 3-dehydroquinate + phosphate [RHEA:21968]
Step 4 of 7: shikimate dehydrogenase (NADP(+)) (EC 1.1.1.25); quinate/shikimate dehydrogenase [NAD(P)(+)] (EC 1.1.1.282); quinate/shikimate dehydrogenase (NAD(+)) (EC 1.1.1.24). Genes: aroE (STAFG_8839, S4M4K7)
  shikimate + NADP(+) = 3-dehydroshikimate + NADPH + H(+) [RHEA:17737]
  L-quinate + NAD(+) = 3-dehydroquinate + NADH + H(+) [RHEA:22364]
  shikimate + NAD(+) = 3-dehydroshikimate + NADH + H(+) [RHEA:17741]
Step 5 of 7: shikimate kinase (EC 2.7.1.71). Genes: aroK (STAFG_4003, S4MTL1)
  shikimate + ATP = 3-phosphoshikimate + ADP + H(+) [RHEA:13121]
Step 6 of 7: 3-phosphoshikimate 1-carboxyvinyltransferase (EC 2.5.1.19). Genes: aroA (STAFG_6225, S4MBA4)
  3-phosphoshikimate + phosphoenolpyruvate = 5-O-(1-carboxyvinyl)-3-phosphoshikimate + phosphate [RHEA:21256]
Step 7 of 7: chorismate synthase (EC 4.2.3.5). Genes: aroC (STAFG_4002, S4NKN5)
  5-O-(1-carboxyvinyl)-3-phosphoshikimate = chorismate + phosphate [RHEA:21020]
